# Protein homeostasis > proteolysis > metallopeptidase activities > FtsH endopeptidase activities > FtsH plastidial protease complexes > component FtsH1/2/5/6/8

Organism: Cenchrus purpureus
Source: MapMan bin assignment (PLAZA 5.0)

Genes assigned to this bin (7):
- GWHGAORA016727
- GWHGAORA028772
- GWHGAORA029148
- GWHGAORA056501
- GWHGAORA057311
- GWHGAORA057795
- GWHGAORA057804

Identifier: 19.4.5.8.2.1
Parent bin: Protein homeostasis > proteolysis > metallopeptidase activities > FtsH endopeptidase activities > FtsH plastidial protease complexes
